Protein biosynthesis > mRNA quality control > Exon Junction complex (EJC) > core components
Marchantia polymorpha, MapMan bin assignment (PLAZA 5.0)

Identifier: 17.3.1.1
Parent bin: Protein biosynthesis > mRNA quality control > Exon Junction complex (EJC)
Child terms with annotated genes: Protein biosynthesis > mRNA quality control > Exon Junction complex (EJC) > core components > helicase component eIF4A3 (1); Protein biosynthesis > mRNA quality control > Exon Junction complex (EJC) > core components > component Magoh (1); Protein biosynthesis > mRNA quality control > Exon Junction complex (EJC) > core components > component Y14 (1); Protein biosynthesis > mRNA quality control > Exon Junction complex (EJC) > core components > component CASC3 (1)

Protein biosynthesis > mRNA quality control > Exon Junction complex (EJC) > core components > helicase component eIF4A3 (1):
Mapoly0112s0059

Protein biosynthesis > mRNA quality control > Exon Junction complex (EJC) > core components > component Magoh (1):
- Mapoly0032s0045

Protein biosynthesis > mRNA quality control > Exon Junction complex (EJC) > core components > component Y14 (1):
Mapoly0141s0030

Protein biosynthesis > mRNA quality control > Exon Junction complex (EJC) > core components > component CASC3 (1):
Mapoly0012s0166
